Organism: Olea europaea
Source: MapMan bin assignment (PLAZA 5.0)

NADPH:cytochrome reductase (6):
Oeu042169.1, Oeu009850.1, Oeu033941.2, Oeu025212.1, Oeu012755.1, Oeu056511.1

MapMan bin: Cell wall organisation > lignin > monolignol biosynthesis > Cyt-P450 hydroxylase electron supply
Identifier: 21.6.1.10
Parent bin: Cell wall organisation > lignin > monolignol biosynthesis
Child terms with annotated genes: Cell wall organisation > lignin > monolignol biosynthesis > Cyt-P450 hydroxylase electron supply > NADPH:cytochrome P450 reductase (CPR) (6)
